Tetrahydrofolate biosynthesis in Halodesulfovibrio spirochaetisodalis

Class: Cofactor biosynthesis. Proteins placed by automatic annotation (unreviewed entries).

Sub-pathway: 7,8-dihydrofolate from 2-amino-4-hydroxy-6-hydroxymethyl-7,8-dihydropteridine diphosphate and 4-aminobenzoate
Step 1 of 2: dihydropteroate synthase (EC 2.5.1.15). Genes: SP90_09175 (A0A1B7XCA6)
  (7,8-dihydropterin-6-yl)methyl diphosphate + 4-aminobenzoate = 7,8-dihydropteroate + diphosphate [RHEA:19949]
Step 2 of 2: tetrahydrofolate synthase (EC 6.3.2.17); dihydrofolate synthase (EC 6.3.2.12). Genes: SP90_15285 (A0A1B7X9C4)
  (6S)-5,6,7,8-tetrahydrofolyl-(gamma-L-Glu)(n) + L-glutamate + ATP = (6S)-5,6,7,8-tetrahydrofolyl-(gamma-L-Glu)(n+1) + ADP + phosphate + H(+) [RHEA:10580]
  7,8-dihydropteroate + L-glutamate + ATP = 7,8-dihydrofolate + ADP + phosphate + H(+) [RHEA:23584]
  (6R)-5,10-methylenetetrahydrofolyl-(gamma-L-Glu)(n) + L-glutamate + ATP = (6R)-5,10-methylenetetrahydrofolyl-(gamma-L-Glu)(n+1) + ADP + phosphate + H(+) [RHEA:51912]
  10-formyltetrahydrofolyl-(gamma-L-Glu)(n) + L-glutamate + ATP = 10-formyltetrahydrofolyl-(gamma-L-Glu)(n+1) + ADP + phosphate + H(+) [RHEA:51904]

Not placed at a step:
Other members. Genes: SP90_15790 (A0A1B7X8Z7)
